# Motor proteins - Schizophyllum commune
KEGG pathway scm04814
Organism: Schizophyllum commune (Eukaryotes > Fungi > Basidiomycetes > Agaricomycetes)
Derived from the reference map by orthology, which does not show that the pathway is active here.
Class: Cellular Processes > Cell motility

Genes:
SCHCODRAFT_02743920 (SCHCO_02743920): dynein heavy chain [K10413]
SCHCODRAFT_01089976 (SCHCO_01089976): WD40 repeat-like protein [K10415]
SCHCODRAFT_01036864 (SCHCO_01036864): uncharacterized protein [K10416]
SCHCODRAFT_02618593 (SCHCO_02618593): uncharacterized protein [K10418]
SCHCODRAFT_02489955 (SCHCO_02489955): uncharacterized protein [K04648]
SCHCODRAFT_02520680 (SCHCO_02520680): uncharacterized protein [K04648]
SCHCODRAFT_02570519 (SCHCO_02570519): uncharacterized protein [K10426]
SCHCODRAFT_02630937 (SCHCO_02630937): trimeric LpxA-like protein [K10427]
SCHCODRAFT_02098354 (SCHCO_02098354): trimeric LpxA-like protein [K10428]
SCHCODRAFT_02684526 (SCHCO_02684526): Actin/actin-like protein [K16575]
SCHCODRAFT_02701738 (SCHCO_02701738): actin-like ATPase domain-containing protein [K16576]
SCHCODRAFT_02615524 (SCHCO_02615524): F-actin capping protein, alpha subunit [K10364]
SCHCODRAFT_02627488 (SCHCO_02627488): F-actin capping protein, beta subunit [K10365]
SCHCODRAFT_014196 (SCHCO_014196): uncharacterized protein [K16536]
SCHCODRAFT_02498526 (SCHCO_02498526): tubulin alpha-1B chain [K07374]
SCHCODRAFT_02623036 (SCHCO_02623036): tubulin alpha-1A chain [K07374]
SCHCODRAFT_02629605 (SCHCO_02629605): tubulin beta chain [K07375]
SCHCODRAFT_02701469 (SCHCO_02701469): tubulin-domain-containing protein [K07375]
SCHCODRAFT_02607124 (SCHCO_02607124): gamma tubulin [K10389]
SCHCODRAFT_02605236 (SCHCO_02605236): putative kinesin-1 [K10396; EC 5.6.1.3]
SCHCODRAFT_02276863 (SCHCO_02276863): kinesin-domain-containing protein [K10392]
SCHCODRAFT_02605230 (SCHCO_02605230): kinesin 2 [K10398]
SCHCODRAFT_02564434 (SCHCO_02564434): kinesin-domain-containing protein [K10402]
SCHCODRAFT_02520682 (SCHCO_02520682): kinesin protein [K11498]
SCHCODRAFT_02522273 (SCHCO_02522273): kinesin-like protein [K11498]
SCHCODRAFT_02540501 (SCHCO_02540501): kinesin-domain-containing protein [K10401]
SCHCODRAFT_02671089 (SCHCO_02671089): kinesin with motor region at N-terminus [K10403]
SCHCODRAFT_02611447 (SCHCO_02611447): uncharacterized protein [K10356]
SCHCODRAFT_02606752 (SCHCO_02606752): uncharacterized protein [K10357]
SCHCODRAFT_070377 (SCHCO_070377): uncharacterized protein [K10357]
SCHCODRAFT_02610365 (SCHCO_02610365): EF-hand [K12757]
SCHCODRAFT_02645649 (SCHCO_02645649): actin 1 [K10355]
SCHCODRAFT_02683832 (SCHCO_02683832): actin-2 [K10355]
SCHCODRAFT_02617893 (SCHCO_02617893): uncharacterized protein [K17945]
